MapMan bin: Cytoskeleton organisation > microtubular network > microtubule Tubulin heterodimer formation > gamma-Tubulin Ring Complex (gamma-TuRC) > component GCP2
Species: Aquilegia oxysepala
Database: MapMan bin assignment (PLAZA 5.0)
Identifier: 20.1.2.1.2
Parent bin: Cytoskeleton organisation > microtubular network > microtubule Tubulin heterodimer formation > gamma-Tubulin Ring Complex (gamma-TuRC)

Genes assigned to this bin (1):
- Aqoxy3G04197
